Organism: Calamus simplicifolius
Source: MapMan bin assignment (PLAZA 5.0)

Genes assigned to this bin (1):
- CALSI_Maker00023696

MapMan bin: Coenzyme metabolism > chlorophyll metabolism > chlorophyll biosynthesis > chlorophyllide a oxygenase (CAO)
Identifier: 7.13.1.6
Parent bin: Coenzyme metabolism > chlorophyll metabolism > chlorophyll biosynthesis
